One subsystem of KBase model GCF_000800805.1, a genome-scale metabolic model of Candidatus Methanoplasma termitum: 12 reactions and 5 genes.
The model file names no subsystems; reactions are grouped by the subsystem or pathway that their identifiers have in BiGG, VMH, KEGG or MetaCyc, so a group may be only a fragment of its pathway.

- 2-Oxoglutarate + L-Tyrosine <-> L-Glutamate + p-hydroxyphenylpyruvate in the cytosol. L-Tyrosine:2-oxoglutarate aminotransferase (EC 2.6.1.1, 2.6.1.5, 2.6.1.57), encoded by (Mpt1_RS00845 and Mpt1_RS00445 and Mpt1_RS03275 and Mpt1_RS06480) or hisC.
- S-Adenosyl-L-methionine + 2-Octaprenyl-6-hydroxyphenol -> S-Adenosyl-homocysteine + H+ + 2-Octaprenyl-6-methoxyphenol in the cytosol. S-adenosyl-L-methionine:3-(all-trans-octaprenyl)benzene-1,2-diol 2-O-methyltransferase (EC 2.1.1.222), no gene assigned.
- Chorismate -> Pyruvate + 4-Hydroxybenzoate in the cytosol. chorismate pyruvate-lyase (4-hydroxybenzoate-forming) (EC 4.1.3.40), no gene assigned.
- 4-Hydroxybenzoate + Farnesylfarnesylgeraniol -> PPi + H+ + 3-Octaprenyl-4-hydroxybenzoate in the cytosol. all-trans-octaprenyl-diphosphate:4-hydroxybenzoate 3-octaprenyltransferase (EC 2.5.1.-, 2.5.1.39), no gene assigned.
- H+ + 3-Octaprenyl-4-hydroxybenzoate -> CO2 + 2-Octaprenylphenol in the cytosol. 3-octaprenyl-4-hydroxybenzoate carboxy-lyase (EC 4.1.1.-), no gene assigned.
- SHCHC -> H2O + Succinylbenzoate in the cytosol. (1R,6R)-6-hydroxy-2-succinylcyclohexa-2,4-diene-1-carboxylate hydrolyase (2-succinylbenzoate-forming) (EC 4.2.1.113), no gene assigned.
- ATP + CoA + Succinylbenzoate -> PPi + AMP + H+ + Succinylbenzoyl-CoA in the cytosol. O-Succinylbenzoate:CoA ligase (AMP-forming) (EC 6.2.1.26), no gene assigned.
- Succinylbenzoyl-CoA -> CoA + 1-4-Dihydroxy-2-naphthoate in the cytosol. O-Succinylbenzoyl-CoA 1,4-dihydroxy-2-naphthoate-lyase (EC 4.1.3.36), no gene assigned.
- Chorismate -> Isochorismate in the cytosol. Chorismate hydroxymutase (EC 5.4.4.2, 5.4.99.6), no gene assigned.
- S-Adenosyl-L-methionine + 2-Octaprenyl-6-methoxy-1,4-benzoquinone -> S-Adenosyl-homocysteine + H+ + 2-Octaprenyl-3-methyl-6-methoxy-1,4-benzoquinone in the cytosol. rxn03397_c0 (EC 2.1.1.201), no gene assigned.
- NADPH + O2 + H+ + 2-Octaprenyl-3-methyl-6-methoxy-1,4-benzoquinone -> H2O + NADP + 2-Octaprenyl-3-methyl-5-hydroxy-6-methoxy-1,4-benzoquinone in the cytosol. 2-Octaprenyl-3-methyl-6-methoxy-1,4-benzoquinone ,NADPH2:oxygen oxidoreductase (EC 1.14.13.-), no gene assigned.
- S-Adenosyl-L-methionine + 2-Octaprenyl-3-methyl-5-hydroxy-6-methoxy-1,4-benzoquinone -> S-Adenosyl-homocysteine + H+ + Ubiquinone-8 in the cytosol. 3-demethylubiquinone-9 3-o-methyltransferase (EC 2.1.1.64), no gene assigned.

Subsystem: Ubiquinone and other terpenoid-quinone biosynthesis